EMBL GEMs Syntrophobacter fumaroxidans MPOB, a genome-scale metabolic model of Syntrophobacter fumaroxidans MPOB: subsystems with one or two reactions
The model file names no subsystems; reactions are grouped by the subsystem or pathway that their identifiers have in BiGG, VMH, KEGG or MetaCyc, so a group may be only a fragment of its pathway.

1. R Propane 1 2 diol dehydratase
   (R)-Propane-1,2-diol → H2O + Propanal  (cytosol)
Subsystem: 1 2 Propanediol Catabolism

1. 3 Hydroxyacyl ACPCoA Transacylase
   (R)-3-Hydroxydecanoyl-[acyl-carrier protein] + CoA ⇌ Acyl carrier protein + (R)-Hydroxydecanoyl-CoA  (cytosol)
2. 3R  3 Hydroxyacyl CoANADP oxidoreductase, EC 1.1.1.36
   3-Oxodecanoyl-CoA + H+ + NADPH ⇌ NADP+ + (R)-Hydroxydecanoyl-CoA  (cytosol)
Subsystem: PHAs Metabolism

1. 3-oxoadipyl-CoA thiolase, EC 2.3.1.174
   CoA + 3-Oxoadipyl-CoA → Acetyl-CoA + Succinyl-CoA  (cytosol)
   Genes: WP_011698265.1 or WP_011699131.1 or WP_011700377.1
Subsystem: Benzoate degradation

1. Phosphoacetylglucosamine mutase, EC 5.4.2.3
   N-Acetyl-D-glucosamine 6-phosphate ⇌ N-Acetyl-D-glucosamine 1-phosphate  (cytosol)
Subsystem: Aminosugars metabolism

1. Acetolactate decarboxylase, EC 4.1.1.5
   (S)-2-Acetolactate + H+ → CO2 + R Acetoin  (cytosol)
   Genes: WP_083764158.1
Subsystem: Carbohydrate Metabolism

1. Deoxycytidine kinase, EC 2.7.1.145, 2.7.1.213, 2.7.1.74
   ATP + Deoxycytidine → ADP + DCMP + H+  (cytosol)
2. Uricase, EC 1.7.3.3
   2 H2O + O2 + Urate → Allantoin + CO2 + Hydrogen peroxide  (cytosol)
Subsystem: Nucleotides and nucleic acids

1. Adenosine kinase
   Adenosine + GTP → AMP + GDP + H+  (cytosol)
   Genes: WP_011697671.1
2. Adenosine kinase
   Adenosine + DGTP → AMP + DGDP + H+  (cytosol)
   Genes: WP_011697671.1
Subsystem: Purine synthesis

1. 4 amino 5 hydroxymethyl 2 methylpyrimidine synthetase
   5-amino-1-(5-phospho-D-ribosyl)imidazole + 2 H+ → 4-Amino-5-hydroxymethyl-2-methylpyrimidine + Glycolaldehyde + Phosphate  (cytosol)
   Genes: WP_011699621.1
Subsystem: Thiamine metabolism

1. Phosphoribosylaminoimidazole carboxylase, EC 4.1.1.21
   5-amino-1-(5-phospho-D-ribosyl)imidazole + CO2 ⇌ 5-amino-1-(5-phospho-D-ribosyl)imidazole-4-carboxylate + H+  (cytosol)
   Genes: WP_011699603.1 or (WP_011699603.1 and WP_011699893.1)
Subsystem: IMP Biosynthesis

1. Alcohol dehydrogenase  glycerol  NADP, EC 1.1.1.72
   D-Glyceraldehyde + H+ + NADPH → Glycerol + NADP+  (cytosol)
   Genes: WP_011697172.1 or WP_011698619.1
Subsystem: Glycerolipid metabolism

1. Aldehyde dehydrogenase (indole-3-acetaldehyde, NAD), EC 1.2.1.3
   H2O + NAD+ + Indole 3 acetaldehyde → 2 H+ + NADH + Indole 3 acetate  (cytosol)
2. Tryptophan transaminase, EC 2.6.1.27
   2-Oxoglutarate + L-Tryptophan ⇌ L-Glutamate + Indolepyruvate  (cytosol)
   Genes: WP_011698035.1 or WP_011700365.1 or WP_011700683.1
Subsystem: Tryptophan metabolism

1. S-adenosylmethione:2-demthylmenaquinone methyltransferase (menaquinone 8)
   2-Demethylmenaquinone 8 + S-Adenosyl-L-methionine + H+ → S-Adenosyl-L-homocysteine + Menaquinol 8  (cytosol)
   Genes: WP_083763905.1
Subsystem: Ubiquinone Biosynthesis

1. Choline dehydrogenase, EC 1.1.1.1
   Choline + NAD+ → Betaine aldehyde + H+ + NADH  (cytosol)
Subsystem: Other Amino Acid Metabolism

1. CHOLINE-SULFATASE-RXN, EC 3.1.6.6
   H2O + Choline sulfate → Choline + H+ + Sulfate  (cytosol)
   Genes: WP_083764029.1
Subsystem: Alternate Carbon and Nitrogen source, Amines and Polyamines Metabolism

1. DCMP deaminase, EC 3.5.4.12
   DCMP + H+ + H2O ⇌ DUMP + Ammonium  (cytosol)
   Genes: WP_011697552.1 or WP_049766305.1
Subsystem: Pyrimidine metabolism

1. Dihydroneopterin aldolase
   Dihydroneopterin → Glycolaldehyde + 2 Amino 4 hydroxy 6 hydroxymethyl 7 8 dihydropteridine  (cytosol)
   Genes: WP_011696929.1
2. Dihydropteroate synthase
   4-Aminobenzoate + 2 Amino 4 hydroxy 6 hydroxymethyl 7 8 dihydropteridine → Dihydropteroate + H2O  (cytosol)
   Genes: WP_011697422.1
Subsystem: Folate biosynthesis

1. DHORD3, EC 1.3.3.1
   (S)-Dihydroorotate + Menaquinone 6 ⇌ Orotate + Menaquinol 6  (cytosol)
Subsystem: UTP/CTP de novo Synthesis

1. Decaprenyl synthase, EC 2.5.1.91
   Farnesyl diphosphate + 7 Isopentenyl diphosphate → 7 Diphosphate + All trans Decaprenyl diphosphate  (cytosol)
   Genes: WP_011698639.1
2. Undecaprenyl-diphosphate synthase
   Isopentenyl diphosphate + All trans Decaprenyl diphosphate → Diphosphate + Undecaprenyl diphosphate  (cytosol)
   Genes: WP_011698639.1
Subsystem: Polyprenyl Metabolism

1. Dihydrouracil dehydrogenase (NADP), EC 1.3.1.2
   5,6-dihydrouracil + NADP+ ⇌ H+ + NADPH + Uracil  (cytosol)
Subsystem: Pyrimidine catabolism

1. Formate dehydrogenase, EC 1.2.1.2
   Formate + NAD+ → CO2 + NADH  (cytosol)
   Genes: (WP_011697692.1 and WP_083764008.1) or (WP_011697868.1 and WP_083763964.1) or (WP_041440329.1 and WP_083763964.1)
Subsystem: Methane metabolism

1. Formate Dehydrogenase(Ferredoxin dependent)
   CO2 + H+ + Ferredoxin (reduced form 4:2) → Formate + Ferredoxin (oxidized form 4:2)  (cytosol)
   Genes: WP_011700085.1 or WP_083764008.1
2. 5,10-methylenetetrahydrofolate reductase (Ferredoxin) Electron bifurcating
   H+ + 5,10-Methylenetetrahydrofolate + 2 NADH + Ferredoxin (oxidized form 4:2) ⇌ 5-Methyltetrahydrofolate + 2 NAD+ + Ferredoxin (reduced form 4:2)  (cytosol)
   Genes: WP_011699928.1 and WP_011699929.1
Subsystem: Wood Ljungadhl Pathway

1. FmnRD dependent monooxygenase  methanesulfonate
   Methanesulfonate + O2 + Flavin mononucleotide reduced → Formaldehyde + FMN + H+ + H2O + Sulfite  (cytosol)
Subsystem: Phosphate and sulfur

1. FMN reductase  NADPH dependent
   FMN + H+ + NADPH → NADP+ + Flavin mononucleotide reduced  (cytosol)
   Genes: WP_011697313.1
Subsystem: Membrane bioenergetics

1. Galactose 1 phosphate uridylyltransferase, EC 2.7.7.64
   Alpha-D-Galactose 1-phosphate + H+ + UTP ⇌ Diphosphate + UDPgalactose  (cytosol)
Subsystem: Galactose metabolism

1. Glycolate oxidase, EC 1.1.3.15
   Glycolate + O2 → Glyoxylate + Hydrogen peroxide  (cytosol)
   Genes: WP_011697265.1
2. Serine-glyoxilate aminotransferase, EC 2.6.1.45
   Glyoxylate + L-Serine ⇌ Glycine + Hydroxypyruvate  (cytosol)
Subsystem: Glyoxylate and dicarboxylate metabolism

1. Lactate dehydrogenase
   Menaquinol 8 + 2 Pyruvate + Dihydrolipoyl carrier protein LarG ⇌ 2 D-Lactate + Menaquinone 8 + Lipoyl carrier protein LarG  (cytosol)
   Genes: WP_011697266.1 and WP_011697406.1 and WP_011699650.1
Subsystem: Anaplerotic Pathway

1. Alpha glucosidase, EC 3.2.1.20
   H2O + Maltose → 2 D-Glucose  (cytosol)
   Genes: WP_011700248.1
Subsystem: Starch and sucrose metabolism

1. Mehler reaction, EC 1.6.3.2
   H+ + NADPH + 0.5 O2 → H2O + NADP+  (cytosol)
   Genes: WP_011700240.1
2. Succinate dehydrogenase (periplasm)
   Succinate [cytosol] + Plastoquinone [periplasm] → Fumarate [cytosol] + Plastoquinol [periplasm]
   Genes: WP_011697048.1 and WP_041441273.1
Subsystem: Photosynthesis

1. Myo Inositol 1 phosphate synthase, EC 5.5.1.4
   D-Glucose 6-phosphate → 1D-myo-Inositol 1-phosphate  (cytosol)
   Genes: WP_011698591.1 or WP_011700690.1
Subsystem: Inositol phosphate metabolism

1. NAPRTase, EC 2.4.2.11
   H+ + Nicotinate + 5-Phospho-alpha-D-ribose 1-diphosphate → Nicotinate D-ribonucleotide + Diphosphate  (cytosol)
   Genes: WP_011699447.1
Subsystem: Nicotinate and nicotinamide metabolism

1. Nucleoside diphosphate kinase  ATPIDP, EC 2.7.4.6
   ATP + IDP → ADP + ITP  (cytosol)
   Genes: WP_011697373.1
Subsystem: Purine metabolism

1. Ammomnium proton dissociation
   H+ + Ammonia ⇌ Ammonium  (cytosol)
   Genes: none (spontaneous)
Subsystem: Other

1. Nucleoside-triphosphatase (ATP), EC 3.6.4.9
   ATP + H2O → ADP + H+ + Phosphate  (cytosol)
   Genes: WP_011697134.1 or WP_011697423.1
2. ATP maintenance requirement, EC 3.6.1.15, 3.6.1.3, 3.6.1.5
   ATP + H2O → ADP + H+ + Phosphate  (cytosol)
   Genes: none (spontaneous)
Subsystem: Biomass and maintenance functions

1. Oxalate decarboxylase, EC 4.1.1.2
   H+ + Oxalate → CO2 + Formate  (cytosol)
   Genes: WP_011699944.1
Subsystem: Photorespiration/Glyoxylate Degredation

1. Pyruvate dehydrogenase (lipoamide), EC 1.2.4.1
   H+ + Pyruvate + Lipoamide → CO2 + S-Acetyldihydrolipoamide  (cytosol)
2. Pyruvate dehydrogenase (dihydrolipoamide) reversible, EC 2.3.1.12
   CoA + S-Acetyldihydrolipoamide ⇌ Acetyl-CoA + Dihydrolipoamide  (cytosol)
   Genes: WP_011699491.1
Subsystem: Gluconeogenesis

1. PLIPA1E160, EC 3.1.1.32
   H2O + Phosphatidylethanolamine (dihexadecanoyl, n-C16:0) → 2-Acyl-sn-glycero-3-phosphoethanolamine (n-C16:0) + H+ + Hexadecanoate (n-C16:0)  (cytosol)
2. PLIPA1E180, EC 3.1.1.32
   H2O + Phosphatidylethanolamine (dioctadecanoyl, n-C18:0) → 2-Acyl-sn-glycero-3-phosphoethanolamine (n-C18:0) + H+ + Octadecanoate (n-C18:0)  (cytosol)
Subsystem: Fatty Acid Metabolism

1. Raffinose hydrolase, EC 3.2.1.26
   H2O + Raffinose → D-Fructose + Melibiose  (periplasm)
Subsystem: Alternate Carbon source

1. RBK Dr, EC 2.7.1.16, 2.7.1.47
   ATP + D-Ribulose → ADP + H+ + D-Ribulose 5-phosphate  (cytosol)
Subsystem: Pentose and glucuronate interconversions

1. D sorbitol transport in via proton symport
   H+ [extracellular space] + D-Sorbitol [extracellular space] → H+ [cytosol] + D-Sorbitol [cytosol]
Subsystem: Secondary transporters

1. Succinyl-coA reductase (NADPH), EC 1.2.1.76
   H+ + NADPH + Succinyl-CoA ⇌ CoA + NADP+ + Succinic semialdehyde  (cytosol)
   Genes: WP_011699871.1
Subsystem: Oxidoreduction of electron transfer metabolites

1. Succinate transport via ABC system
   ATP [cytosol] + H2O [cytosol] + Succinate [extracellular space] → ADP [cytosol] + H+ [cytosol] + Phosphate [cytosol] + Succinate [cytosol]
   Genes: WP_011700383.1
Subsystem: SUCC transport

1. Succinate:fumarate antiporter
   Succinate [cytosol] + Fumarate [extracellular space] ⇌ Fumarate [cytosol] + Succinate [extracellular space]
   Genes: WP_011700775.1
Subsystem: FUM transport

1. DTDP-4-dehydrorhamnose reductase, EC 1.1.1.133
   DTDP-L-rhamnose + NADP+ ⇌ DTDP-4-dehydro-6-deoxy-L-mannose + H+ + NADPH  (cytosol)
   Genes: WP_011699113.1
Subsystem: Lipopolysaccharide biosynthesis

1. Hydrogen peroxide reductase (thioredoxin), EC 1.11.1.16
   Hydrogen peroxide + Reduced thioredoxin → 2 H2O + Oxidized thioredoxin  (cytosol)
   Genes: (WP_011698565.1 and WP_083763987.1) or (WP_011700874.1 and WP_083763987.1)
Subsystem: Cofactor and Prosthetic Group Metabolism

1. L-threonine transport via ABC system
   ATP [cytosol] + H2O [cytosol] + L-Threonine [extracellular space] → ADP [cytosol] + H+ [cytosol] + Phosphate [cytosol] + L-Threonine [cytosol]
   Genes: WP_011697726.1 and WP_011697727.1 and WP_011697728.1 and WP_011697730.1 and WP_041441704.1
Subsystem: ATP-driven transport

1. Toluene monooxygenase  pWW0, EC 1.14.13, 1.14.13.
   H+ + NADH + O2 + Toluene → H2O + NAD+ + Benzyl alcohol  (cytosol)
Subsystem: Aromatic Compounds Degradation, Toluene Pathway